Tyrosine metabolism in Neptuniibacter caesariensis MED92
Subsystem of EMBL GEMs Neptuniibacter caesariensis MED92, a genome-scale metabolic model of Neptuniibacter caesariensis MED92. It holds 6 reactions and 6 genes.
The model file names no subsystems; reactions are grouped by the subsystem or pathway that their identifiers have in BiGG, VMH, KEGG or MetaCyc, so a group may be only a fragment of its pathway.

1. 4 Hydroxyphenylpyruvateoxygen oxidoreductase (34HPPOR), EC 1.13.11.27
   3-(4-Hydroxyphenyl)pyruvate + O2 -> CO2 + Homogentisate  (cytosol)

2. Homogentisateoxygen 1 2 oxidoreductase  decyclizing (HGNTOR), EC 1.13.11.5
   O2 + Homogentisate -> H+ + 4 Maleylacetoacetate  (cytosol)

3. Maleylacetoacetate isomerase (MACACI), EC 5.2.1.2
   4 Maleylacetoacetate -> 4 Fumarylacetoacetate  (cytosol)
   Genes: WP_007021733.1

4. Fumarylacetoacetase (FUMAC), EC 3.7.1.2
   H2O + 4 Fumarylacetoacetate -> Acetoacetate + Fumarate + H+  (cytosol)
   Genes: WP_007021731.1

5. 2-hydroxyhepta-2,4-diene-1,7-dioate isomerase (HHDDI)
   2-Hydroxyhepta-2-4-dienedioate <-> 2-Oxohept-3-ene-1,7-dioate  (cytosol)
   Genes: WP_007020515.1 or WP_007020516.1 or WP_007020571.1

6. 2-oxo-hept-3-ene-1,7-dioate hydratase (OHEDH), EC 4.2.1.-
   H2O + 2-Oxohept-3-ene-1,7-dioate -> 2,4-Dihydroxyhept-2-enedioate  (cytosol)
   Genes: WP_007020518.1

Genes: WP_007021731.1, WP_007020515.1, WP_007020516.1, WP_007020571.1, WP_007021733.1, WP_007020518.1